Fe-Mo cofactor biosynthesis in Methylomonas denitrificans

Class: Cofactor biosynthesis. Proteins placed by automatic annotation (unreviewed entries).

Other members. Genes: JT25_006010 (A0A126T1T9), JT25_015130 (A0A126T6T4), JT25_015135 (A0A126T7R1)
